# Carbon fixation in photosynthetic organisms - Mycobacterium branderi
KEGG pathway mbrd00710
Organism: Mycobacterium branderi (Prokaryotes > Bacteria > Actinomycetota > Mycobacterium)
Genes are placed on KEGG's reference pathway by orthology. The organism may not use every step.
Class: Metabolism > Energy metabolism

## Reductive pentose phosphate cycle (Calvin cycle) (module M00165, partly present)
(1) CO2 + D-Ribulose 1,5-bisphosphate => 3-Phospho-D-glycerate. Reaction R00024. No gene is listed for this step.
(2) 3-Phospho-D-glycerate => 3-Phospho-D-glyceroyl phosphate. ATP + 3-Phospho-D-glycerate <=> ADP + 3-Phospho-D-glyceroyl phosphate (R01512, EC 2.7.2.3). Catalysed by phosphoglycerate kinase: pgk (MBRA_42810).
(3) 3-Phospho-D-glyceroyl phosphate => D-Glyceraldehyde 3-phosphate. D-Glyceraldehyde 3-phosphate + Orthophosphate + NAD+ <=> 3-Phospho-D-glyceroyl phosphate + NADH + H+ (R01061, EC 1.2.1.12). Catalysed by glyceraldehyde 3-phosphate dehydrogenase (phosphorylating): gapA (MBRA_42820), gap (MBRA_29380).
(4) D-Glyceraldehyde 3-phosphate <=> Glycerone phosphate (R01015, EC 5.3.1.1). Catalysed by triosephosphate isomerase (TIM): tpiA (MBRA_42800).
(5) D-Glyceraldehyde 3-phosphate + Glycerone phosphate => D-Fructose 1,6-bisphosphate. D-Fructose 1,6-bisphosphate <=> Glycerone phosphate + D-Glyceraldehyde 3-phosphate (R01068, EC 4.1.2.13). Catalysed by fructose-bisphosphate aldolase, class I: fda (MBRA_15310); fructose-bisphosphate aldolase, class II: fba (MBRA_11090).
(6) D-Fructose 1,6-bisphosphate => D-Fructose 6-phosphate. D-Fructose 1,6-bisphosphate + H2O <=> D-Fructose 6-phosphate + Orthophosphate (R00762, EC 3.1.3.11). Catalysed by fructose-1,6-bisphosphatase II: glpX (MBRA_27330).
(7) D-Fructose 6-phosphate + D-Glyceraldehyde 3-phosphate <=> D-Erythrose 4-phosphate + D-Xylulose 5-phosphate (R01067, EC 2.2.1.1). Catalysed by transketolase: tkt (MBRA_42720).
(8) D-Erythrose 4-phosphate + Glycerone phosphate => Sedoheptulose 1,7-bisphosphate. Sedoheptulose 1,7-bisphosphate <=> Glycerone phosphate + D-Erythrose 4-phosphate (R01829, EC 4.1.2.13). Catalysed by fructose-bisphosphate aldolase, class I: fda; fructose-bisphosphate aldolase, class II: fba.
(9) From the product of step 7: D-Erythrose 4-phosphate + D-Fructose 6-phosphate => Sedoheptulose 7-phosphate + D-Glyceraldehyde 3-phosphate. Sedoheptulose 7-phosphate + D-Glyceraldehyde 3-phosphate <=> D-Erythrose 4-phosphate + D-Fructose 6-phosphate (R08575, EC 2.2.1.2). Catalysed by transaldolase: tal (MBRA_42730).
(10) From the product of step 8: Sedoheptulose 1,7-bisphosphate => Sedoheptulose 7-phosphate. Reaction R01845. No gene is listed for this step.
(11) Sedoheptulose 7-phosphate + D-Glyceraldehyde 3-phosphate <=> D-Ribose 5-phosphate + D-Xylulose 5-phosphate (R01641, EC 2.2.1.1). Catalysed by transketolase: tkt.
(12) D-Ribose 5-phosphate <=> D-Ribulose 5-phosphate (R01056, EC 5.3.1.6). Catalysed by ribose 5-phosphate isomerase B: rpiB (MBRA_33410).
(13) From the product of step 11: D-Xylulose 5-phosphate => D-Ribulose 5-phosphate. D-Ribulose 5-phosphate <=> D-Xylulose 5-phosphate (R01529, EC 5.1.3.1). Catalysed by ribulose-phosphate 3-epimerase: rpe (MBRA_43030).
(14) D-Ribulose 5-phosphate => D-Ribulose 1,5-bisphosphate. Reaction R01523. No gene is listed for this step.

## Further reactions
  Oxaloacetate => (S)-Malate. (S)-Malate + NAD+ <=> Oxaloacetate + NADH + H+ (R00342, EC 1.1.1.37). Catalysed by malate dehydrogenase: mdh (MBRA_30250).
  Pyruvate => Phosphoenolpyruvate. ATP + Pyruvate + Orthophosphate <=> AMP + Phosphoenolpyruvate + Diphosphate (R00206, EC 2.7.9.1). Catalysed by pyruvate, orthophosphate dikinase: ppdK_2 (MBRA_57410), ppdK_1 (MBRA_27700).
